Organism: Glycine max
Source: MapMan bin assignment (PLAZA 5.0)

Genes assigned to this bin (1):
- LOC100808587 (pentatricopeptide repeat-containing protein At3g09650, chloroplastic)

MapMan bin: RNA processing > organelle machinery > post-transcriptional gene expression regulation > plastidial transcript stability factor (HCF152)
Identifier: 16.11.5.4
Parent bin: RNA processing > organelle machinery > post-transcriptional gene expression regulation
